Polypeptide chain elongation in Myotis myotis

Class: Protein biosynthesis. Proteins placed by automatic annotation (unreviewed entries).

Member: protein-synthesizing GTPase (EC 3.6.5.3). Genes: GFM1 (mMyoMyo1_005596, A0A7J7ZVV6)
  GTP + H2O = GDP + phosphate + H(+) [RHEA:19669]
